Selenocysteinyl-tRNA(Sec) biosynthesis in Candidatus Methanomassiliicoccus intestinalis Issoire-Mx1

Class: Aminoacyl-tRNA biosynthesis. Proteins placed by automatic annotation (unreviewed entries).

Sub-pathway: L-seryl-tRNA(Sec) from L-serine and tRNA(Sec)
Step 1 of 1: serine--tRNA ligase (EC 6.1.1.11). Genes: serS (MMINT_13210, R9T6R9)
  tRNA(Ser) + L-serine + ATP = L-seryl-tRNA(Ser) + AMP + diphosphate + H(+) [RHEA:12292]
  tRNA(Sec) + L-serine + ATP = L-seryl-tRNA(Sec) + AMP + diphosphate + H(+) [RHEA:42580]
